KBase model GCF_000263195.1, a genome-scale metabolic model of Emticicia oligotrophica DSM 17448: subsystems with one or two reactions
The model file names no subsystems; reactions are grouped by the subsystem or pathway that their identifiers have in BiGG, VMH, KEGG or MetaCyc, so a group may be only a fragment of its pathway.

Cysteine Metabolism
1. Sulfate adenyltransferase
   H2O + ATP + GTP + Sulfate ⇌ Phosphate + PPi + GDP + H+ + APS  (cytosol)
   Genes: EMTOL_RS18010 and EMTOL_RS18015
2. O3-acetyl-L-serine:thiosulfate 2-amino-2-carboxyethyltransferase (reducing, L-cysteine-forming), EC 2.5.1.47, 2.5.1.49
   H2S2O3 + O-Acetyl-L-serine + trdrd → Acetate + H+ + Sulfite + L-Cysteine + trdox  (cytosol)
   Genes: EMTOL_RS01805

superpathway of (Kdo)2-lipid A biosynthesis
1. D-arabinose-5-phosphate aldose-ketose-isomerase, EC 5.3.1.13
   D-Arabinose5-phosphate ⇌ D-Ribulose5-phosphate  (cytosol)
   Genes: EMTOL_RS11605

(aminomethyl)phosphonate degradation
1. diphosphate phosphohydrolase, EC 3.6.1.1
   H2O + PPi → 2 Phosphate + H+  (cytosol)
   Genes: EMTOL_RS14765 or EMTOL_RS10385

Transport, Vacuolar
1. H2Ot5
   H2O [cytosol] → H2O [extracellular space]

Purine and Pyrimidine Biosynthesis
1. dihydroorotic acid (menaquinone-8), EC 1.3.3.1
   S-Dihydroorotate + Menaquinone 8 → Orotate + Menaquinol 8  (cytosol)
   Genes: EMTOL_RS04850

Cyanoamino acid metabolism
1. (5-Glutamyl)-peptide:amino-acid 5-glutamyltransferase, EC 2.3.2.2
   L-Glutamate + L-3-Cyanoalanine ⇌ H2O + gamma-Glutamyl-beta-cyanoalanine  (cytosol)
   Genes: EMTOL_RS01080 and EMTOL_RS08130

Transport, Outer Membrane Porin
1. NMN permease
   Nicotinamide ribonucleotide [extracellular space] ⇌ Nicotinamide ribonucleotide [cytosol]
   Genes: EMTOL_RS10180
2. Potassium uptake, EC 1.A.1.-.-
   K+ [extracellular space] ⇌ K+ [cytosol]
   Genes: EMTOL_RS16665 and EMTOL_RS04010

glycerol degradation I
1. glycerol transport in/out via diffusion reversible
   Glycerol [cytosol] ⇌ Glycerol [extracellular space]
   Genes: EMTOL_RS09115

catechol degradation to beta-ketoadipate
1. 2,5-Dihydro-5-oxofuran-2-acetate lyase (decyclizing), EC 5.5.1.1
   Muconolactone ⇌ H+ + cis,cis-Muconate  (cytosol)
   Genes: EMTOL_RS06405

superpathway of phospholipid biosynthesis I (bacteria)
1. acyl-CoA:sn-glycerol-3-phosphate 1-O-acyltransferase, EC 2.3.1.15
   Glycerol-3-phosphate + strcoa → CoA + 1-octadecanoyl-sn-glycerol 3-phosphate  (cytosol)
   Genes: EMTOL_RS06365 and EMTOL_RS09785

Carbon fixation in photosynthetic organisms
1. Sedoheptulose 1,7-bisphosphate D-glyceraldehyde-3-phosphate-lyase, EC 4.1.2.-, 4.1.2.13
   Sedoheptulose 1,7-bisphosphate ⇌ Glycerone-phosphate + D-Erythrose4-phosphate  (cytosol)
   Genes: EMTOL_RS12190
2. D-Fructose 6-phosphate:D-glyceraldehyde-3-phosphate glycolaldehyde transferase, EC 2.2.1.1
   D-fructose-6-phosphate + Glyceraldehyde3-phosphate ⇌ D-Xylulose5-phosphate + D-Erythrose4-phosphate  (cytosol)
   Genes: (EMTOL_RS01305 and EMTOL_RS19565) or (EMTOL_RS19560 and EMTOL_RS01300)

Sulfur metabolism
1. AMP,sulfite:thioredoxin-disulfide oxidoreductase(adenosine-5'-phosphosulfate-forming), EC 1.8.4.10
   APS + trdrd → AMP + H+ + Sulfite + trdox  (cytosol)
   Genes: EMTOL_RS18020 and EMTOL_RS13310
2. adenosine 3',5'-bisphosphate,sulfite:oxidized-thioredoxin oxidoreductase (3'-phosphoadenosine-5'-phosphosulfate -forming), EC 1.8.4.8
   3-phosphoadenylylsulfate + trdrd → Adenosine 3-5-bisphosphate + H+ + Sulfite + trdox  (cytosol)
   Genes: EMTOL_RS18020 and EMTOL_RS13310

Transport, periplasmatic
1. Uridine permease
   H+ [extracellular space] + Uridine [extracellular space] ⇌ H+ [cytosol] + Uridine [cytosol]
   Genes: EMTOL_RS12715

superoxide radicals degradation
1. Superoxide:superoxide oxidoreductase, EC 1.15.1.1
   2 H+ + 2 O2- → O2 + H2O2  (cytosol)
   Genes: EMTOL_RS07255 and EMTOL_RS12350

superpathway of chorismate metabolism
1. GTP 7,8-8,9-dihydrolase, EC 3.5.4.16
   H2O + GTP → Formate + H+ + 7,8-Dihydroneopterin 3'-triphosphate  (cytosol)
   Genes: EMTOL_RS18930
2. 1,4-dihydroxy-2-naphthoate octaprenyltransferase, EC 2.5.1.74
   1-4-Dihydroxy-2-naphthoate + Farnesylfarnesylgeraniol → CO2 + PPi + 2-Demethylmenaquinol 8  (cytosol)

TCA cycle VII (acetate-producers)
1. FAD-dependent malate dehydrogenase, EC 1.1.5.4, 1.1.99.16
   L-Malate + Ubiquinone-8 → Oxaloacetate + Ubiquinol-8  (cytosol)
   Genes: EMTOL_RS04690

Lysine degradation
1. 6-Amino-2-oxohexanoate cyclation
   2-Oxo-6-aminocaproate → H2O + H+ + delta1-Piperideine-2-carboxylate  (cytosol)
2. Butanoyl-CoA:(acceptor) 2,3-oxidoreductase, EC 1.3.1.44, 1.3.8.1
   NADH + H+ + Crotonyl-CoA → NAD + Butyryl-CoA  (cytosol)
   Genes: EMTOL_RS07945 or (EMTOL_RS07745 and EMTOL_RS18485)

Oxidoreduction of electron transfer metabolites
1. NADH dehydrogenase (ubiquinone-8 & 3.5 protons), EC 1.6.5.3
   NADH [cytosol] + 4.5 H+ [cytosol] + Ubiquinone-8 [cytosol] ⇌ NAD [cytosol] + 3.5 H+ [extracellular space] + Ubiquinol-8 [cytosol]
   Genes: EMTOL_RS16000 and EMTOL_RS04260 and EMTOL_RS14385 and EMTOL_RS16430 and EMTOL_RS16395 and EMTOL_RS15635 and EMTOL_RS15630 and EMTOL_RS16425 and EMTOL_RS16400 and EMTOL_RS16405 and EMTOL_RS17000 and EMTOL_RS16440 and EMTOL_RS05730 and EMTOL_RS15625 and EMTOL_RS14390 and EMTOL_RS16415 and EMTOL_RS19675 and EMTOL_RS16005 and EMTOL_RS05725 and EMTOL_RS16435 and EMTOL_RS05720 and EMTOL_RS16420 and EMTOL_RS05715 and EMTOL_RS16410 and EMTOL_RS05020

rubber biosynthesis
1. Farnesyl diphosphate:Isopentenyl diphosphate farnesyl cistransferase, EC 2.5.1.-
   Isopentenyldiphosphate + Farnesyldiphosphate → PPi + H+ + trans,trans,cis-Geranylgeranyl diphosphate  (cytosol)
   Genes: EMTOL_RS07290

Lipid A-core biosynthesis (E. coli K-12)
1. heptosyltransferase I (LPS core synthesis), EC 2.4.-.-
   3 H+ + kdo2-lipid a + ADP-L-glycero-D-manno-heptose → ADP + heptosyl-kdo2-lipidA  (cytosol)
2. heptosyltransferase II (LPS core synthesis), EC 2.-.-.-
   ADP-L-glycero-D-manno-heptose + heptosyl-kdo2-lipidA ⇌ ADP + heptosyl-heptosyl-kdo2-lipidA  (cytosol)
   Genes: EMTOL_RS18785

Alanine and Aspartate Metabolism
1. D-Amino acid dehydrogenase, EC 1.4.99.1
   H2O + FAD + H+ + D-Alanine ⇌ NH3 + Pyruvate + FADH2  (cytosol)
   Genes: EMTOL_RS15685

Lipids
1. acyl-CoA dehydrogenase (hexadecanoyl-CoA)
   NADH + H+ + (2E)-Hexadecenoyl-CoA → NAD + Palmitoyl-CoA  (cytosol)
   Genes: EMTOL_RS07945

heterolactic fermentation
1. rxn11040, EC 1.1.1.343, 1.1.1.44
   NAD + 6-Phospho-D-gluconate ⇌ NADH + CO2 + D-Ribulose5-phosphate  (cytosol)
   Genes: EMTOL_RS07775

ATP biosynthesis
1. F(1)-ATPase, EC 3.6.3.14, 7.1.2.2
   ADP [cytosol] + Phosphate [cytosol] + 4 H+ [extracellular space] ⇌ H2O [cytosol] + ATP [cytosol] + 3 H+ [cytosol]
   Genes: EMTOL_RS08315 and EMTOL_RS19860 and EMTOL_RS08310 and EMTOL_RS06390 and EMTOL_RS06395

adenosylcobalamin biosynthesis II (aerobic)
1. S-adenosyl-L-methionine:uroporphyrinogen-III C-methyltransferase, EC 2.1.1.107
   S-Adenosyl-L-methionine + UroporphyrinogenIII ⇌ S-Adenosyl-homocysteine + H+ + Precorrin 1  (cytosol)
   Genes: EMTOL_RS14520
2. S-adenosyl-L-methionine:precorrin-1 C-methyltransferase, EC 2.1.1.107
   S-Adenosyl-L-methionine + Precorrin 1 ⇌ S-Adenosyl-homocysteine + Precorrin 2  (cytosol)
   Genes: EMTOL_RS14520

Butanoate metabolism
1. Acetoacetate:CoA ligase (AMP-forming), EC 6.2.1.16
   ATP + CoA + Acetoacetate → PPi + AMP + H+ + Acetoacetyl-CoA  (cytosol)
   Genes: EMTOL_RS20745 and EMTOL_RS08955 and EMTOL_RS01645 and EMTOL_RS01405 and EMTOL_RS11190 and EMTOL_RS07900 and EMTOL_RS05560

Tyrosine metabolism
1. L-tyrosine carboxy-lyase (tyramine-forming), EC 4.1.1.25, 4.1.1.28
   H+ + L-Tyrosine → CO2 + Tyramine  (cytosol)
   Genes: EMTOL_RS05615

superpathway of methylglyoxal degradation
1. D-lactate dehydrogenase, EC 1.1.-.-, 1.1.2.4, 1.1.5.-
   D-Lactate + Ubiquinone-8 → Pyruvate + Ubiquinol-8  (cytosol)
   Genes: EMTOL_RS10455

aerobic respiration I (cytochrome c)
1. dihydronicotinamide adenine dinucleotide-coenzyme Q reductase, EC 1.6.5.2, 1.6.5.3, 1.6.5.9
   NADH + H+ + Ubiquinone-8 → NAD + Ubiquinol-8  (cytosol)
   Genes: EMTOL_RS15705
2. fumarate reductase complex (i.e. FRD, involved in anaerobic respiration, repressed in aerobic respiration), EC 1.3.5.1, 1.3.99.1
   Succinate + Ubiquinone-8 ⇌ Fumarate + Ubiquinol-8  (cytosol)
   Genes: EMTOL_RS05910 or (EMTOL_RS05900 and EMTOL_RS05910)

enterobacterial common antigen biosynthesis
1. UDP-N-acetyl-D-glucosamine:undecaprenyl-phosphate N-acetyl-D-glucosamine phosphotransferase, EC 2.7.8.33
   UDP-N-acetylglucosamine + Undecaprenylphosphate ⇌ UMP + Undecaprenyl diphospho N-acetyl-glucosamine  (cytosol)
   Genes: EMTOL_RS17680

Selenocompound metabolism
1. ATP:selenide, water phosphotransferase, EC 2.7.9.3
   H2O + ATP + Selenide ⇌ Phosphate + AMP + 2 H+ + Selenophosphate  (cytosol)
   Genes: EMTOL_RS11930

pyruvate fermentation to hexanol (engineered)
1. trans-2-hexenoyl-CoA  reductase (NAD+), EC 1.3.1.44
   NADH + H+ + (2E)-Hexenoyl-CoA → NAD + Hexanoyl-CoA  (cytosol)
   Genes: EMTOL_RS07945

long-chain fatty acid activation
1. acyl-coenzyme A ligase, EC 6.2.1.3
   ATP + CoA + ocdca → PPi + AMP + H+ + strcoa  (cytosol)
   Genes: EMTOL_RS20745 and EMTOL_RS08955 and EMTOL_RS01645 and EMTOL_RS01405 and EMTOL_RS11190 and EMTOL_RS07900 and EMTOL_RS05560
2. acyl-coenzyme A ligase, EC 6.2.1.3
   ATP + CoA + Myristic acid → PPi + AMP + H+ + Myristoyl-CoA  (cytosol)
   Genes: EMTOL_RS20745 and EMTOL_RS08955 and EMTOL_RS01645 and EMTOL_RS01405 and EMTOL_RS11190 and EMTOL_RS07900 and EMTOL_RS05560

Valine, leucine, and isoleucine metabolism
1. 3-Hydroxy-2-methylpropanoate:NAD+ oxidoreductase, EC 1.1.1.31
   NAD + 3-Hydroxyisobutyrate ⇌ NADH + H+ + 3-Oxo-2-methylpropanoate  (cytosol)
   Genes: EMTOL_RS02030 and EMTOL_RS09160
2. 3-isopropylmalate dehydrogenase
   NAD + 2-Isopropylmalate → NADH + CO2 + 4MOP  (cytosol)

Central Metabolism
1. 2-oxoglutarate synthase (rev), EC 1.2.7.3
   CO2 + H+ + Succinyl-CoA + Reducedferredoxin ⇌ CoA + 2-Oxoglutarate + Oxidizedferredoxin  (cytosol)
   Genes: EMTOL_RS10270 or EMTOL_RS10265

Carbon fixation pathways in prokaryotes
1. Succinate:(acceptor) oxidoreductase, EC 1.3.99.1
   Fumarate + FADH2 → FAD + Succinate + H+  (cytosol)
   Genes: EMTOL_RS05900 and EMTOL_RS05910

superpathway of cytosolic glycolysis (plants), pyruvate dehydrogenase and TCA cycle
1. 2-Oxoglutarate dehydrogenase complex, EC 1.2.1.M9, 1.2.4.2, 1.8.1.4
   NAD + CoA + 2-Oxoglutarate ⇌ NADH + CO2 + Succinyl-CoA  (cytosol)
   Genes: EMTOL_RS03365 or EMTOL_RS03390 or EMTOL_RS03370

Nucleotide Metabolism
1. adenylate kinase (Inorganic triphosphate)
   AMP + Triphosphate ⇌ ADP + PPi  (cytosol)
   Genes: EMTOL_RS16380

Aminobenzoate degradation
1. 4-Nitrophenyl phosphate phosphohydrolase, EC 3.1.3.1, 3.1.3.2, 3.1.3.41
   H2O + 4-Nitrophenyl phosphate → Phosphate + PNP  (cytosol)
   Genes: EMTOL_RS12225 and EMTOL_RS12585 and EMTOL_RS13675 and EMTOL_RS15795

superpathway of histidine, purine, and pyrimidine biosynthesis
1. (S)-dihydroorotate:quinone oxidoreductase, EC 1.3.3.1, 1.3.5.2
   S-Dihydroorotate + Ubiquinone-8 → Orotate + Ubiquinol-8  (cytosol)
   Genes: EMTOL_RS04850

Biotin metabolism
1. 6-Carboxyhexanoyl-CoA:L-alanine C-carboxyhexanoyltransferase (decarboxylating), EC 2.3.1.47
   L-Alanine + H+ + Pimeloyl-CoA → CoA + CO2 + 8-Amino-7-oxononanoate  (cytosol)
   Genes: EMTOL_RS09055 and EMTOL_RS03700

sedoheptulose bisphosphate bypass
1. ATP:Sedoheptulose 7-phosphate 1-phosphotransferase, EC 2.7.1.11
   ATP + Sedoheptulose7-phosphate ⇌ ADP + H+ + Sedoheptulose 1,7-bisphosphate  (cytosol)
   Genes: EMTOL_RS03445

Fatty acid activation
1. fatty-acid--CoA ligase (octadecenoate)
   ATP + CoA + octadecenoate → PPi + AMP + Octadecenoyl-CoA  (cytosol)
   Genes: EMTOL_RS20745 and EMTOL_RS08955 and EMTOL_RS01645 and EMTOL_RS01405 and EMTOL_RS11190 and EMTOL_RS07900 and EMTOL_RS05560

Threonine and Lysine Metabolism
1. diaminopimelate dehydrogenase
   NADPH + NH3 + 2 H+ + tetrahydrodipicolinate → NADP + meso-2,6-Diaminopimelate  (cytosol)

Teichoic acid biosynthesis
1. trans-hexaprenyltranstransferase, EC 2.5.1.-, 2.5.1.30
   Isopentenyldiphosphate + all-trans-Hexaprenyl diphosphate → PPi + H+ + all-trans-Heptaprenyl diphosphate  (cytosol)

Fatty acid synthesis
1. b-ketoacyl synthetase (n-C18:1)
   15 NADPH + Acetyl-CoA + 22 H+ + 8 Malonyl-CoA → 7 H2O + 15 NADP + 9 CoA + 8 CO2 + octadecenoate  (cytosol)

Toluene degradation
1. 4-Hydroxybenzaldehyde:NADP+ oxidoreductase, EC 1.2.1.7
   H2O + NADP + p-Hydroxybenzaldehyde → NADPH + 2 H+ + 4-Hydroxybenzoate  (cytosol)

Transport, extracellular
1. calcium transport in/out via proton antiporter, EC 2.A.19.-.-
   Ca2+ [extracellular space] + H+ [cytosol] → Ca2+ [cytosol] + H+ [extracellular space]

L-lysine biosynthesis I
1. L-Aspartate-4-semialdehyde hydro-lyase (adding pyruvate and cyclizing), EC 4.2.1.52
   Pyruvate + L-Aspartate4-semialdehyde → 2 H2O + H+ + Dihydrodipicolinate  (cytosol)